Organism: Microcella putealis. Proteins placed by automatic annotation (unreviewed entries).

Sub-pathway: D-ribose 5-phosphate from beta-D-ribopyranose
Step 2 of 2: ribokinase (EC 2.7.1.15). Genes: rbsK (EV141_1258, A0A4Q7LS68)
  D-ribose + ATP = D-ribose 5-phosphate + ADP + H(+) [RHEA:13697]

Pathway: D-ribose degradation (carbohydrate metabolism) in Microcella putealis.
